16S rRNA modification in Psychroserpens ponticola MSW6

Genome GCF_023556315.2 (Bacteroidota); 10 of 16 orthologous groups present.

- RsmA, 16S rRNA A1518 and A1519 N6-dimethyltransferase RsmA/KsgA/DIM1 (COG0030; EC 2.1.1.182): MUN68_RS00125 (WP_249996313.1, 258 aa)
- RsmB, 16S rRNA C967 or C1407 C5-methylase, RsmB/RsmF family (COG0144; EC 2.1.1.176): MUN68_RS11320 (WP_249996176.1, 404 aa)
- RsmD, 16S rRNA G966 N2-methylase RsmD (COG0742; EC 2.1.1.171): MUN68_RS06160 (WP_249994001.1, 178 aa)
- RsmE, 16S rRNA U1498 N3-methylase RsmE (COG1385; EC 2.1.1.193): MUN68_RS07305 (WP_249994485.1, 234 aa)
- RsmG, 16S rRNA G527 N7-methylase RsmG (COG0357; EC 2.1.1.170): MUN68_RS13595 (WP_249996812.1, 209 aa)
- RmsH, 16S rRNA C1402 N4-methylase RsmH (COG0275; EC 2.1.1.199): MUN68_RS13990 (WP_249993966.1, 298 aa)
- RsmI, 16S rRNA C1402 (ribose-2'-O) methylase RsmI (COG0313; EC 2.1.1.198): MUN68_RS10695 (WP_249996545.1, 238 aa), MUN68_RS17175 (WP_249996925.1, 224 aa)
- RimM, 16S rRNA maturation factor RimM (COG0806): MUN68_RS15020 (WP_249993406.1, 177 aa)
- RsuA, 16S rRNA U516 or 23S rRNA U2605 pseudouridylate synthase RsuA (COG1187; EC 5.4.99.19): MUN68_RS02695 (WP_249994829.1, 250 aa), MUN68_RS06985 (WP_249994336.1, 190 aa), MUN68_RS14350 (WP_249993675.1, 294 aa)
- YbeY, 16S rRNA maturation RNase YbeY (COG0319): MUN68_RS16595 (WP_249992839.1, 136 aa)
Not found in this genome: RsmC (COG2813), IMP4 (COG2136), Nop10 (COG2260), Tsr3 (COG2042), GAR1 (COG3277), RlmE (COG0293)
